Fructose and mannose metabolism - Arcobacter ellisii
KEGG pathway aell00051
Organism: Arcobacter ellisii (Prokaryotes > Bacteria > Campylobacterota > Arcobacter)
Genes are placed on KEGG's reference pathway by orthology. The organism may not use every step.
Class: Metabolism > Carbohydrate metabolism

[GDP-L-Fuc biosynthesis, GDP-Man => GDP-L-Fuc (module M01016, complete in this genome)]
1) GDP-mannose => GDP-4-dehydro-6-deoxy-D-mannose. GDP-mannose <=> GDP-4-dehydro-6-deoxy-D-mannose + H2O (R00888, EC 4.2.1.47). Catalysed by GDPmannose 4,6-dehydratase: AELL_2275.
2) GDP-4-dehydro-6-deoxy-D-mannose => GDP-L-fucose. GDP-L-fucose + NADP+ <=> GDP-4-dehydro-6-deoxy-D-mannose + NADPH + H+ (R05692, EC 1.1.1.271). Catalysed by GDP-L-fucose synthase: AELL_2274.

[GDP-Man biosynthesis, Man => GDP-Man (module M01015, partly present)]
1) D-Mannose => D-Mannose 6-phosphate. Reaction R01326. No gene is listed for this step.
2) D-Mannose 6-phosphate <=> D-Mannose 1-phosphate (R01818, EC 5.4.2.8). Catalysed by phosphomannomutase / phosphoglucomutase: AELL_0975, AELL_2156.
3) D-Mannose 1-phosphate => GDP-mannose. GTP + D-Mannose 1-phosphate <=> Diphosphate + GDP-mannose (R00885, EC 2.7.7.13). Catalysed by mannose-1-phosphate guanylyltransferase: AELL_2277.

[Further reactions]
* D-Fructose 1,6-bisphosphate => D-Fructose 6-phosphate. D-Fructose 1,6-bisphosphate + H2O <=> D-Fructose 6-phosphate + Orthophosphate (R00762, EC 3.1.3.11). Catalysed by fructose-1,6-bisphosphatase I: fbp (AELL_1488).
* D-Fructose 1,6-bisphosphate <=> D-Glyceraldehyde 3-phosphate. D-Fructose 1,6-bisphosphate <=> Glycerone phosphate + D-Glyceraldehyde 3-phosphate (R01068, EC 4.1.2.13). Catalysed by fructose-bisphosphate aldolase, class II: fbaA (AELL_0510).
* D-Glyceraldehyde 3-phosphate <=> Glycerone phosphate (R01015, EC 5.3.1.1). Catalysed by triosephosphate isomerase (TIM): tpiA (AELL_2597).
* D-Fructose 1-phosphate <=> Glycerone phosphate + D-Glyceraldehyde (R02568, EC 4.1.2.13). Catalysed by fructose-bisphosphate aldolase, class II: fbaA.
* L-Fuculose 1-phosphate => (S)-Lactaldehyde + Glycerone phosphate. L-Fuculose 1-phosphate <=> Glycerone phosphate + (S)-Lactaldehyde (R02262, EC 4.1.2.17). Catalysed by L-fuculose-phosphate aldolase: AELL_1264.
* D-Allose 6-phosphate <=> D-Allulose 6-phosphate (R09030, EC 5.3.1.6). Catalysed by ribose 5-phosphate isomerase B: rpiB (AELL_0816).

[Modules complete in this genome]
* GDP-L-Fuc biosynthesis, GDP-Man => GDP-L-Fuc (M01016)
